Organism: Prevotella dentalis DSM 3688. Proteins placed by automatic annotation (unreviewed entries).

Sub-pathway: CMP-3-deoxy-D-manno-octulosonate from 3-deoxy-D-manno-octulosonate and CTP
Step 1 of 1: 3-deoxy-manno-octulosonate cytidylyltransferase (EC 2.7.7.38). Genes: kdsB (Prede_0679, F9CZQ0)
  3-deoxy-alpha-D-manno-oct-2-ulosonate + CTP = CMP-3-deoxy-beta-D-manno-octulosonate + diphosphate [RHEA:23448]

Pathway: CMP-3-deoxy-D-manno-octulosonate biosynthesis (nucleotide-sugar biosynthesis) in Prevotella dentalis DSM 3688.
